Nucleotide metabolism > deoxynucleotides > salvage pathway > nucleoside diphosphate kinase
Oryza sativa Japonica Group, MapMan bin assignment (MapMan store resource 541)

Identifier: 6.3.2.4
Parent bin: Nucleotide metabolism > deoxynucleotides > salvage pathway

Genes assigned to this bin (4):
LOC4343275, LOC4349403, LOC4339815, LOC4352460
